Target: Slc16a12
Organism: Rattus norvegicus (translated from human by orthology)
Identifier: D4A734
Protein name: Monocarboxylate transporter 12

Regulation collected from pathway and interaction resources:
1. A0A0G2JSI8 regulates transcription of Slc16a12 [HTRIdb; PMID 20610535]